One subsystem of EMBL GEMs Leptothrix cholodnii SP 6, a genome-scale metabolic model of Leptothrix cholodnii SP 6: 13 reactions and 14 genes.
The model file names no subsystems; reactions are grouped by the subsystem or pathway that their identifiers have in BiGG, VMH, KEGG or MetaCyc, so a group may be only a fragment of its pathway.

1. Aspartate-semialdehyde dehydrogenase, EC 1.2.1.11
   L-Aspartate 4-semialdehyde + NADP+ + Phosphate <=> 4-Phospho-L-aspartate + H+ + NADPH  (cytosol)
   Genes: WP_012346706.1

2. Aspartate kinase, EC 2.7.2.4
   L-Aspartate + ATP <=> 4-Phospho-L-aspartate + ADP  (cytosol)
   Genes: WP_012346702.1

3. L-allo-threonine dehydrogenase, EC 1.1.1.381
   L-Allo-threonine + NADP+ <=> L-2-Amino-3-oxobutanoate + H+ + NADPH  (cytosol)

4. Dihydrodipicolinate synthase
   L-Aspartate 4-semialdehyde + Pyruvate => 2,3-Dihydrodipicolinate + H+ + 2 H2O  (cytosol)
   Genes: WP_012347661.1

5. Dihydrodipicolinate reductase (NADPH), EC 1.3.1.26
   2,3-Dihydrodipicolinate + H+ + NADPH => NADP+ + 2,3,4,5-Tetrahydrodipicolinate  (cytosol)
   Genes: WP_012345513.1

6. Tetrahydrodipicolinate succinylase, EC 2.3.1.117
   H2O + Succinyl-CoA + 2,3,4,5-Tetrahydrodipicolinate => CoA + N-Succinyl-2-L-amino-6-oxoheptanedioate  (cytosol)
   Genes: WP_012345327.1 or WP_012347537.1

7. Succinyldiaminopimelate transaminase, EC 2.6.1.17
   2-Oxoglutarate + N-Succinyl-LL-2,6-diaminoheptanedioate <=> L-Glutamate + N-Succinyl-2-L-amino-6-oxoheptanedioate  (cytosol)
   Genes: WP_012347536.1

8. Homoserine kinase, EC 2.7.1.39
   ATP + L-Homoserine => ADP + H+ + O-Phospho-L-homoserine  (cytosol)
   Genes: WP_012346091.1

9. Threonine synthase, EC 4.2.3.1
   H2O + O-Phospho-L-homoserine => Phosphate + L-Threonine  (cytosol)
   Genes: WP_012347051.1

10. Succinyl-diaminopimelate desuccinylase, EC 3.5.1.18
   H2O + N-Succinyl-LL-2,6-diaminoheptanedioate => LL-2,6-Diaminoheptanedioate + Succinate  (cytosol)
   Genes: WP_012346129.1 or WP_012347539.1

11. Diaminopimelate epimerase, EC 5.1.1.7
   LL-2,6-Diaminoheptanedioate <=> Meso-2,6-Diaminoheptanedioate  (cytosol)
   Genes: WP_012345166.1

12. Diaminopimelate decarboxylase, EC 4.1.1.20
   Meso-2,6-Diaminoheptanedioate + H+ => CO2 + L-Lysine  (cytosol)
   Genes: WP_012348415.1

13. Lysine decarboxylase, EC 4.1.1.18
   H+ + L-Lysine => 1,5-Diaminopentane + CO2  (cytosol)
   Genes: WP_012346914.1

Genes: WP_012346706.1, WP_012346702.1, WP_012348415.1, WP_012345166.1, WP_012345513.1, WP_012347661.1, WP_012346091.1, WP_012346914.1, WP_012346129.1, WP_012347539.1, WP_012347536.1, WP_012345327.1, WP_012347537.1, WP_012347051.1

Subsystem: Threonine and Lysine Metabolism